L-tyrosine biosynthesis in Nesterenkonia sedimenti

Class: Amino-acid biosynthesis. Proteins placed by automatic annotation (unreviewed entries).

Sub-pathway: (4-hydroxyphenyl)pyruvate from prephenate (NAD(+) route)
Step 1 of 1: prephenate dehydrogenase (EC 1.3.1.12). Genes: HGQ17_00115 (A0A7X8TGW9)
  prephenate + NAD(+) = 3-(4-hydroxyphenyl)pyruvate + CO2 + NADH [RHEA:13869]
